Fructose and mannose metabolism - Capnocytophaga ochracea
KEGG pathway coc00051
Organism: Capnocytophaga ochracea (Prokaryotes > Bacteria > Bacteroidota > Capnocytophaga)
Genes are placed on KEGG's reference pathway by orthology. The organism may not use every step.
Only part of this genome's gene assignments is listed here.
Class: Metabolism > Carbohydrate metabolism

GDP-Man biosynthesis, Fru-6P => GDP-Man (module M01000, complete in this genome):
(1) D-Fructose 6-phosphate <=> D-Mannose 6-phosphate. D-Mannose 6-phosphate <=> D-Fructose 6-phosphate (R00772, EC 5.3.1.8). Catalysed by mannose-6-phosphate isomerase: Coch_0458.
(2) D-Mannose 6-phosphate <=> D-Mannose 1-phosphate (R01818, EC 5.4.2.8). Catalysed by phosphomannomutase: Coch_1742.
(3) D-Mannose 1-phosphate => GDP-mannose. GTP + D-Mannose 1-phosphate <=> Diphosphate + GDP-mannose (R00885, EC 2.7.7.13). Catalysed by mannose-1-phosphate guanylyltransferase: Coch_1876.

Further reactions:
  D-Fructose => D-Fructose 6-phosphate. ATP + D-Fructose <=> ADP + D-Fructose 6-phosphate (R00760, EC 2.7.1.4). Catalysed by fructokinase: Coch_0221.
  D-Fructose 6-phosphate => D-Fructose 1,6-bisphosphate. ATP + D-Fructose 6-phosphate <=> ADP + D-Fructose 1,6-bisphosphate (R00756, EC 2.7.1.11). Catalysed by 6-phosphofructokinase 1: Coch_1624.
  D-Fructose 1,6-bisphosphate => D-Fructose 6-phosphate. D-Fructose 1,6-bisphosphate + H2O <=> D-Fructose 6-phosphate + Orthophosphate (R00762, EC 3.1.3.11). Catalysed by fructose-1,6-bisphosphatase I: Coch_1040.
  D-Fructose 1,6-bisphosphate <=> D-Glyceraldehyde 3-phosphate. D-Fructose 1,6-bisphosphate <=> Glycerone phosphate + D-Glyceraldehyde 3-phosphate (R01068, EC 4.1.2.13). Catalysed by fructose-bisphosphate aldolase, class I: Coch_1087; fructose-bisphosphate aldolase, class II: Coch_0110.
  D-Glyceraldehyde 3-phosphate <=> Glycerone phosphate (R01015, EC 5.3.1.1). Catalysed by triosephosphate isomerase (TIM): Coch_0100.
  D-Fructose 1-phosphate <=> Glycerone phosphate + D-Glyceraldehyde (R02568, EC 4.1.2.13). Catalysed by fructose-bisphosphate aldolase, class I: Coch_1087; fructose-bisphosphate aldolase, class II: Coch_0110.
  1,4-beta-D-Mannan => D-Mannose. 1,4-beta-D-Mannan + (n-1) H2O <=> n D-Mannose (R01332, EC 3.2.1.78). Catalysed by mannan endo-1,4-beta-mannosidase: Coch_1704.
  Fructan => D-Fructose. Fructan(n+1) + H2O <=> D-Fructose + Fructan(n) (R00879, EC 3.2.1.80). Catalysed by fructan beta-fructosidase: Coch_0223.
  D-Allose 6-phosphate <=> D-Allulose 6-phosphate (R09030, EC 5.3.1.6). Catalysed by ribose 5-phosphate isomerase B: Coch_0792.

Modules complete in this genome:
  GDP-Man biosynthesis, Fru-6P => GDP-Man (M01000)
